Pkd2l1
Organism: Rattus norvegicus (translated from human by orthology)
Identifier: A0A8I6G7P9

Regulation collected from pathway and interaction resources:
- Camk2a inhibits Pkd2l1 [SIGNOR; PMID 37193065]
- Prkaca activates Pkd2l1 [PhosphoSite, SIGNOR; PMID 29230552]
- Signalling regulators without a cited paper, each activates Pkd2l1: Actn1 [Wang]
- Signalling regulators without a cited paper, each inhibits Pkd2l1: Polg [Wang]
- A0A0G2JSI8 regulates transcription of Pkd2l1 [HTRIdb; PMID 20610535]